Lysine biosynthesis in Simkaniaceae bacterium

Genome GCA_018399055.1 (Chlamydiota); 6 of 12 orthologous groups present.

- MetL1, Aspartate kinase (COG0527; EC 2.7.2.4): KFB95_08085 (QVL56597.1, 248 aa)
  L-aspartate + ATP = 4-phospho-L-aspartate + ADP
- Asd, Aspartate-semialdehyde dehydrogenase (COG0136; EC 1.2.1.11): KFB95_06615 (QVL54987.1, 296 aa)
  L-aspartate 4-semialdehyde + phosphate + NADP(+) = 4-phospho-L-aspartate + NADPH + H(+)
- DapA, 4-hydroxy-tetrahydrodipicolinate synthase (COG0329; EC 4.3.3.7): KFB95_06620 (QVL54988.1, 288 aa)
  L-aspartate 4-semialdehyde + pyruvate = (2S,4S)-4-hydroxy-2,3,4,5-tetrahydrodipicolinate + H2O + H(+)
- DapB, 4-hydroxy-tetrahydrodipicolinate reductase (COG0289; EC 1.17.1.8): KFB95_06625 (QVL54989.1, 212 aa)
  (1) (S)-2,3,4,5-tetrahydrodipicolinate + NAD(+) + H2O = (2S,4S)-4-hydroxy-2,3,4,5-tetrahydrodipicolinate + NADH + H(+). (2) (S)-2,3,4,5-tetrahydrodipicolinate + NADP(+) + H2O = (2S,4S)-4-hydroxy-2,3,4,5-tetrahydrodipicolinate + NADPH + H(+)
- DapF, Diaminopimelate epimerase (COG0253; EC 5.1.1.7): KFB95_09340 (QVL55494.1, 251 aa)
  (2S,6S)-2,6-diaminopimelate = meso-2,6-diaminopimelate
- LysX, LysW-2-aminoadipate ligase (COG0189; EC 6.3.2.43): KFB95_07545 (QVL55158.1, 304 aa)
  [amino-group carrier protein]-C-terminal-L-glutamate + L-2-aminoadipate + ATP = [amino-group carrier protein]-C-terminal-N-(1,4-dicarboxybutan-1-yl)-L-glutamine + ADP + phosphate + H(+)
Not found in this genome: DapD (COG2171), AbgB (COG1473), LysA (COG0019), ARO8 (COG1167), Lys2b (COG3320), Saccharopine reductase (COG1748)
